A KEGG organism pathway
Organism: Methanospirillum lacunae (Prokaryotes > Archaea > Methanobacteriota > Methanospirillum)
Genes are placed on KEGG's reference pathway by orthology. The organism may not use every step.
Only part of this genome's gene assignments is listed here.

Reactions:
Succinyl-CoA <=> Succinate. ATP + Succinate + CoA <=> ADP + Orthophosphate + Succinyl-CoA (R00405, EC 6.2.1.5). Catalysed by succinyl-CoA synthetase alpha subunit: sucD (ACKUB0_07740).

The pathway described above: Citrate cycle (TCA cycle) - Methanospirillum lacunae
KEGG pathway mlaa00020
Class: Metabolism > Carbohydrate metabolism
